Organism: Prunella himalayana. Proteins placed by automatic annotation (unreviewed entries).

Sub-pathway: N-acetylputrescine from putrescine
Step 1 of 1: diamine N-acetyltransferase (EC 2.3.1.57). Genes: Sat1 (PRUHIM_R13844, A0A7K5QE84)
  an alkane-alpha,omega-diamine + acetyl-CoA = an N-acetylalkane-alpha,omega-diamine + CoA + H(+) [RHEA:11116]
  spermine + acetyl-CoA = N(1)-acetylspermine + CoA + H(+) [RHEA:33099]
  spermidine + acetyl-CoA = N(1)-acetylspermidine + CoA + H(+) [RHEA:28150]

Pathway: putrescine degradation (amine and polyamine degradation) in Prunella himalayana.
